Organism: Amycolatopsis thailandensis. Proteins placed by automatic annotation (unreviewed entries).

Sub-pathway: spermidine from putrescine
Step 1 of 1: spermidine synthase (EC 2.5.1.16). Genes: speE (CFP71_21820, A0A229S354)
  S-adenosyl 3-(methylsulfanyl)propylamine + putrescine = S-methyl-5'-thioadenosine + spermidine + H(+) [RHEA:12721]

Pathway: spermidine biosynthesis (amine and polyamine biosynthesis) in Amycolatopsis thailandensis.
